Cd14
Organism: Rattus norvegicus (translated from human by orthology)
Evidence: text mining, prediction, high-throughput screens or automatic expansion of pathway diagrams; not curated as such by hand
Identifier: Q63691
Protein name: Monocyte differentiation antigen CD14

Text-mined or predicted regulation:
- A6KCZ2 induces transcription of Cd14 [GEREDB; PMID 16019559]
- Fos (Protein c-Fos) induces transcription of Cd14 [GEREDB; PMID 18974019]
- Fosb (Protein FosB) induces transcription of Cd14 [GEREDB; PMID 18974019]
- Transcription factors without a cited paper, each regulates transcription of Cd14: A0A8I5ZMQ8, Foxa1, Gata2, Hnf4a, Tfap2c [PAZAR, DoRothEA confidence D]; Relb [RegNetwork, TRED, DoRothEA confidence D]